A KEGG organism pathway
Organism: Haliovirga abyssi (Prokaryotes > Bacteria > Fusobacteriota > Haliovirga)
Derived from the reference map by orthology, which does not show that the pathway is active here.

Reaction sequence 1:
Step 1: L-Glutamate => N-Acetyl-L-glutamate. Acetyl-CoA + L-Glutamate <=> CoA + N-Acetyl-L-glutamate (R00259, EC 2.3.1.1). Catalysed by glutamate N-acetyltransferase / amino-acid N-acetyltransferase: argJ1 (HLVA_17280); amino-acid N-acetyltransferase: HLVA_04870.
Step 2: N-Acetyl-L-glutamate => N-Acetyl-L-glutamate 5-phosphate. ATP + N-Acetyl-L-glutamate <=> ADP + N-Acetyl-L-glutamate 5-phosphate (R02649, EC 2.7.2.8). Catalysed by acetylglutamate kinase: argB (HLVA_17270).
Step 3: N-Acetyl-L-glutamate 5-phosphate => N-Acetyl-L-glutamate 5-semialdehyde. N-Acetyl-L-glutamate 5-semialdehyde + Orthophosphate + NADP+ <=> N-Acetyl-L-glutamate 5-phosphate + NADPH + H+ (R03443, EC 1.2.1.38). Catalysed by N-acetyl-gamma-glutamyl-phosphate reductase: argC (HLVA_20320).
Step 4: N-Acetyl-L-glutamate 5-semialdehyde => N-Acetylornithine. N-Acetylornithine + 2-Oxoglutarate <=> N-Acetyl-L-glutamate 5-semialdehyde + L-Glutamate (R02283, EC 2.6.1.11). Catalysed by acetylornithine/N-succinyldiaminopimelate aminotransferase: argD (HLVA_17260).
Step 5: N-Acetylornithine <=> L-Ornithine. N-Acetylornithine + L-Glutamate <=> L-Ornithine + N-Acetyl-L-glutamate (R02282, EC 2.3.1.35). Catalysed by glutamate N-acetyltransferase / amino-acid N-acetyltransferase: argJ1.

Reaction sequence 2:
Step 1: Carbamoyl phosphate + L-Ornithine => L-Citrulline. Carbamoyl phosphate + L-Ornithine <=> Orthophosphate + L-Citrulline (R01398, EC 2.1.3.3). Catalysed by ornithine carbamoyltransferase: argF (HLVA_18410).
Step 2: L-Citrulline + L-Aspartate => N-(L-Arginino)succinate. ATP + L-Citrulline + L-Aspartate <=> AMP + Diphosphate + N-(L-Arginino)succinate (R01954, EC 6.3.4.5). Catalysed by argininosuccinate synthase: HLVA_18400.
Step 3: N-(L-Arginino)succinate => L-Arginine + Fumarate. N-(L-Arginino)succinate <=> Fumarate + L-Arginine (R01086, EC 4.3.2.1). Catalysed by argininosuccinate lyase: argH (HLVA_00280).

Reaction sequence 3 (genes listed for only part of it):
Step 1: Ammonia => L-Glutamine. ATP + L-Glutamate + Ammonia <=> ADP + Orthophosphate + L-Glutamine (R00253, EC 6.3.1.2). Catalysed by glutamine synthetase: HLVA_03370.
Step 2: L-Glutamine => Carbamoyl phosphate. 2 ATP + L-Glutamine + HCO3- + H2O <=> 2 ADP + Orthophosphate + L-Glutamate + Carbamoyl phosphate (R00575, EC 6.3.5.5). Catalysed by carbamoyl-phosphate synthase large subunit: carB (HLVA_06520); carbamoyl-phosphate synthase small subunit: carA (HLVA_08580).
Step 3: Carbamoyl phosphate => L-Citrulline. Reaction R01398 (argF), as in step 1 of reaction sequence 2.
Step 4: L-Citrulline => N-(L-Arginino)succinate. Reaction R01954 (HLVA_18400), as in step 2 of reaction sequence 2.
Step 5: N-(L-Arginino)succinate => L-Arginine. Reaction R01086 (argH), as in step 3 of reaction sequence 2.
Step 6: L-Arginine => CO2 + Ammonia. Reaction R13308. No gene is listed for this step.

Further reactions:
  L-Glutamine => Ammonia. L-Glutamine + H2O <=> L-Glutamate + Ammonia (R00256, EC 6.3.5.5). Catalysed by carbamoyl-phosphate synthase large subunit: carB; carbamoyl-phosphate synthase small subunit: carA.
  2-Oxoglutarate => L-Glutamate. L-Aspartate + 2-Oxoglutarate <=> Oxaloacetate + L-Glutamate (R00355, EC 2.6.1.1). Catalysed by aspartate aminotransferase: aspC (HLVA_13580).

This pathway is Arginine biosynthesis - Haliovirga abyssi.
KEGG pathway haby00220
Class: Metabolism > Amino acid metabolism

Modules complete in this genome:
  Ornithine biosynthesis, glutamate => ornithine (M00028)
  Arginine biosynthesis, ornithine => arginine (M00844)
